EMBL GEMs Mucilaginibacter lappiensis ATCC BAA 1855: genome-scale metabolic model of Mucilaginibacter lappiensis ATCC BAA 1855
Built automatically with CarveMe from the RefSeq genome (Machado et al. 2018, PMID 30192979).

The model has 1595 reactions, 1160 metabolites and 739 genes. Metabolites by compartment: cytosol 809, periplasm 200, extracellular space 151.
The model file names no subsystems; reactions are grouped by the subsystem or pathway that their identifiers have in BiGG, VMH, KEGG or MetaCyc, so a group may be only a fragment of its pathway.

Subsystems (reactions, genes):
- Exchange and demand reactions: 150, 0
- Glycerophospholipid metabolism: 123, 16
- Cofactor and Prosthetic Group Biosynthesis: 109, 95
- Cell Envelope Biosynthesis: 106, 36
- Transport, Inner Membrane: 105, 36
- Nucleotide Salvage Pathway: 100, 48
- Alternate Carbon Metabolism: 92, 80
- Transport, Outer Membrane Porin: 74, 4
- Transport: 51, 31
- Membrane Lipid Metabolism: 43, 17
- Lipopolysaccharide Biosynthesis / Recycling: 35, 25
- Transport, extracellular: 32, 20
- Transport, Outer Membrane: 29, 9
- Inorganic Ion Transport and Metabolism: 25, 15
- Murein Recycling: 24, 15
- Glycolysis / Gluconeogenesis: 23, 34
- Arginine and proline metabolism: 21, 21
- Purine and Pyrimidine Biosynthesis: 21, 22
- Reactions with no subsystem: 21, 16
- Valine, leucine, and isoleucine metabolism: 19, 15
- Methionine Metabolism: 19, 14
- Tyrosine, Tryptophan, and Phenylalanine Metabolism: 19, 23
- Lysine metabolism: 16, 10
- Oxidative Phosphorylation: 15, 19
- Folate Metabolism: 14, 9
- Histidine metabolism: 14, 15
- Murein Biosynthesis: 12, 9
- Cysteine Metabolism: 12, 18
- Threonine and Lysine Metabolism: 12, 18
- Amino acids and related molecules: 12, 9
- Pentose phosphate pathway: 12, 17
- Citric Acid Cycle: 11, 12
- Pyruvate metabolism: 8, 8
- Vitamins and Cofactor Biosynthesis: 8, 6
- Glycine and Serine Metabolism: 8, 11
- Nitrogen metabolism: 7, 6
- Alanine and Aspartate Metabolism: 7, 14
- NAD Metabolism: 7, 4
- 4 hydroxyphenylacetate catabolism: 6, 3
- Lipids: 6, 5
- Xylan Metabolism: 6, 3
- Sulfur metabolism: 5, 4
- Methylglyoxal Metabolism: 5, 7
- Pyrimidine metabolism: 5, 4
- Valine, leucine and isoleucine degradation: 5, 4
- Central Metabolism: 5, 10
- Glutamate metabolism: 5, 6
- Anaplerotic Reactions: 5, 6
- Aromatic Compounds Degradation, B Ketoadipate pathway: 4, 2
- Galactose metabolism: 4, 3
- Lysine biosynthesis: 4, 3
- Nucleotide Metabolism: 4, 4
- Starch and sucrose metabolism: 4, 6
- Carbohydrates and related molecules: 4, 3
- Tyrosine metabolism: 3, 1
- Riboflavin metabolism: 3, 4
- Butanoate metabolism: 3, 5
- Nucleotides and nucleic acids: 3, 2
- Amino Acid Metabolism: 3, 2
- Glyoxylate and dicarboxylate metabolism: 3, 2
- Glycine, serine, alanine, and threonine metabolism: 3, 2
- Mannan Metabolism: 3, 1
- Aromatic Acid Breakdown: 2, 1
- Fatty Acid Degradation: 2, 3
- Nucleotides: 2, 3
- TCA cycle: 2, 4
- Glycerolipid metabolism: 2, 4
- Redox Metabolism: 2, 2
- Alternate Carbon and Nitrogen source, Amines and Polyamines Metabolism: 2, 1
- Aromatic Compound degradation: 2, 1
- Other Amino Acid Metabolism: 2, 2
- cyanophycin metabolism: 2, 2
- Membrane bioenergetics: 2, 1
- Glucan Metabolism: 2, 3
- Glutathione metabolism: 2, 2
- Laminarine Metabolism: 2, 3
- Sugar Metabolism: 2, 1
- Biomass and maintenance functions: 2, 4
- Gluconeogenesis: 2, 1
- Respiration: 2, 2
- Fructose and mannose metabolism: 2, 2
- Benzoate degradation: 1, 0
- Urea cycle and metabolism of amino groups: 1, 1
- Pentose and glucuronate interconversions: 1, 1
- Carbohydrate Metabolism: 1, 1
- Propanoate metabolism: 1, 1
- Pyruvate Met: 1, 1
- Coenzymes and prosthetic groups: 1, 0
- IMP Biosynthesis: 1, 2
- Phenylalanine, tyrosine and tryptophan biosynthesis: 1, 2
- Transport, ABC system: 1, 0
- Purine metabolism: 1, 1
- Folate biosynthesis: 1, 2
- UTP/CTP de novo Synthesis: 1, 1
- Tetrahydrobiopterin: 1, 1
- Fatty acid activation: 1, 2
- Energy Metabolism: 1, 0
- Iron uptake and metabolism: 1, 0
- Glycolysis: 1, 2
- Glycine, serine and threonine metabolism: 1, 0
- One carbon pool by folate: 1, 2
- Membrane Metabolism: 1, 0
- Glyoxylate Metabolism: 1, 1
- Terpenoid backbone biosynthesis: 1, 1
- Citrate cycle (TCA cycle): 1, 1
- Inositol phosphate metabolism: 1, 1
- Other: 1, 0
- Nitrite metabolism: 1, 1
- Photorespiration/Glyoxylate Degredation: 1, 1
- Homogentisate Pathway: 1, 1
- Fatty Acid Metabolism: 1, 1
- Vitamin B6 metabolism: 1, 1
- Pyridoxine Metabolism: 1, 1
- Alternate Carbon source: 1, 0
- Secondary transporters: 1, 0
- Alanine, aspartate and glutamate metabolism: 1, 0
- Oxidoreduction of electron transfer metabolites: 1, 1
- Lipopolysaccharide biosynthesis: 1, 1
- Cofactor and Prosthetic Group Metabolism: 1, 4
- Tryptophan metabolism: 1, 2
- Aminosugar metabolism: 1, 1

Biomass reaction Biomass reaction: 0.000215957 10-Formyltetrahydrofolate + 0.497466 L-Alanine + 0.000215957 S-Adenosyl-L-methionine + 0.286451 L-Arginine + 0.233442 L-Asparagine + 0.233442 L-Aspartate + 52.4155 ATP + 0.00504062 Calcium + 0.00504062 Chloride + 0.000557809 Coenzyme A + 9.68419e-05 Co2+ + 0.129292 CTP + 0.000686609 Cu2+ + 0.0886878 L-Cysteine + 0.0253397 DATP + 0.0261638 DCTP + 0.0261638 DGTP + 0.0253397 DTTP + 0.000215957 Flavin adenine dinucleotide oxidized + 0.00650293 Fe2+ + 0.00756142 Fe3+ + 0.254849 L-Glutamine + 0.254849 L-Glutamate + 0.59329 Glycine + 0.208303 GTP + 47.0666 H2O + 0.0917461 L-Histidine + 0.281354 L-Isoleucine + 0.189029 Potassium + 0.436303 L-Leucine + 0.332324 L-Lysine + 0.148832 L-Methionine + 0.00840103 Magnesium + 0.000215957 5,10-Methylenetetrahydrofolate + 0.000669178 Mn2+ + 9.68419e-05 Menaquinol 8 + 0.00177318 Nicotinamide adenine dinucleotide + 0.000432883 Nicotinamide adenine dinucleotide phosphate + 0.179414 L-Phenylalanine + 0.214074 L-Proline + 0.000215957 Pyridoxal 5'-phosphate + 0.000215957 Riboflavin + 0.208977 L-Serine + 0.004201 Sulfate + 0.000215957 5,6,7,8-Tetrahydrofolate + 0.000215957 Thiamine diphosphate + 0.245675 L-Threonine + 0.0550478 L-Tryptophan + 0.133541 L-Tyrosine + 0.0968419 Undecaprenyl-diphospho-N-acetylmuramoyl-(N-acetylglucosamine)-L-ala-D-glu-meso-2,6-diaminopimeloyl-D-ala-D-ala + 0.139553 UTP + 0.409798 L-Valine + 0.000330231 Zinc => 52.2462 ADP + 52.2462 H+ + 52.242 Phosphate + 0.749462 Diphosphate